IMP biosynthesis via de novo pathway in Paenibacillus rhizophilus

Class: Purine metabolism. Proteins placed by automatic annotation (unreviewed entries).

Sub-pathway: IMP from 5-formamido-1-(5-phospho-D-ribosyl)imidazole-4-carboxamide
Step 1 of 1: IMP cyclohydrolase (EC 3.5.4.10); phosphoribosylaminoimidazolecarboxamide formyltransferase (EC 2.1.2.3). Genes: purH (EH198_14740, A0A3N9PZ87)
  IMP + H2O = 5-formamido-1-(5-phospho-D-ribosyl)imidazole-4-carboxamide [RHEA:18445]
  (6R)-10-formyltetrahydrofolate + 5-amino-1-(5-phospho-beta-D-ribosyl)imidazole-4-carboxamide = 5-formamido-1-(5-phospho-D-ribosyl)imidazole-4-carboxamide + (6S)-5,6,7,8-tetrahydrofolate [RHEA:22192]

Sub-pathway: N(1)-(5-phospho-D-ribosyl)glycinamide from 5-phospho-alpha-D-ribose 1-diphosphate
Step 1 of 2: amidophosphoribosyltransferase (EC 2.4.2.14). Genes: purF (EH198_14720, A0A3N9P2T1)
  5-phospho-beta-D-ribosylamine + L-glutamate + diphosphate = 5-phospho-alpha-D-ribose 1-diphosphate + L-glutamine + H2O [RHEA:14905]
Step 2 of 2: phosphoribosylamine--glycine ligase (EC 6.3.4.13). Genes: purD (EH198_14745, A0A3N9P5D2)
  5-phospho-beta-D-ribosylamine + glycine + ATP = N(1)-(5-phospho-beta-D-ribosyl)glycinamide + ADP + phosphate + H(+) [RHEA:17453]

Sub-pathway: N(2)-formyl-N(1)-(5-phospho-D-ribosyl)glycinamide from N(1)-(5-phospho-D-ribosyl)glycinamide (10-formyl THF route)
Step 1 of 1: phosphoribosylglycinamide formyltransferase 1 (EC 2.1.2.2). Genes: purN (EH198_14735, A0A3N9P412)
  N(1)-(5-phospho-beta-D-ribosyl)glycinamide + (6R)-10-formyltetrahydrofolate = N(2)-formyl-N(1)-(5-phospho-beta-D-ribosyl)glycinamide + (6S)-5,6,7,8-tetrahydrofolate + H(+) [RHEA:15053]

Sub-pathway: N(2)-formyl-N(1)-(5-phospho-D-ribosyl)glycinamide from N(1)-(5-phospho-D-ribosyl)glycinamide (formate route)
Step 1 of 1: phosphoribosylglycinamide formyltransferase 2 (EC 6.3.1.21). Genes: purT (EH198_00765, A0A3N9PEU3)
  N(1)-(5-phospho-beta-D-ribosyl)glycinamide + formate + ATP = N(2)-formyl-N(1)-(5-phospho-beta-D-ribosyl)glycinamide + ADP + phosphate + H(+) [RHEA:24829]

Sub-pathway: 5-amino-1-(5-phospho-D-ribosyl)imidazole from N(2)-formyl-N(1)-(5-phospho-D-ribosyl)glycinamide
Step 1 of 2: phosphoribosylformylglycinamidine synthase (EC 6.3.5.3). Genes: purS (EH198_14705, A0A3N9P536), purL (EH198_14715, A0A3N9PVS4)
  N(2)-formyl-N(1)-(5-phospho-beta-D-ribosyl)glycinamide + L-glutamine + ATP + H2O = 2-formamido-N(1)-(5-O-phospho-beta-D-ribosyl)acetamidine + L-glutamate + ADP + phosphate + H(+) [RHEA:17129]
Step 1 of 2: phosphoribosylformylglycinamidine synthase (EC 6.3.5.3); glutaminase (EC 3.5.1.2). Genes: purQ (EH198_14710, A0A3N9P2R7)
  N(2)-formyl-N(1)-(5-phospho-beta-D-ribosyl)glycinamide + L-glutamine + ATP + H2O = 2-formamido-N(1)-(5-O-phospho-beta-D-ribosyl)acetamidine + L-glutamate + ADP + phosphate + H(+) [RHEA:17129]
  L-glutamine + H2O = L-glutamate + NH4(+) [RHEA:15889]
Step 2 of 2: phosphoribosylformylglycinamidine cyclo-ligase (EC 6.3.3.1). Genes: purM (EH198_14730, A0A3N9PZM6)
  2-formamido-N(1)-(5-O-phospho-beta-D-ribosyl)acetamidine + ATP = 5-amino-1-(5-phospho-beta-D-ribosyl)imidazole + ADP + phosphate + H(+) [RHEA:23032]

Sub-pathway: 5-amino-1-(5-phospho-D-ribosyl)imidazole-4-carboxylate from 5-amino-1-(5-phospho-D-ribosyl)imidazole (N5-CAIR route)
Step 1 of 2: 5-(carboxyamino)imidazole ribonucleotide synthase (EC 6.3.4.18). Genes: purK (EH198_14690, A0A3N9P4H2)
  5-amino-1-(5-phospho-beta-D-ribosyl)imidazole + hydrogencarbonate + ATP = 5-carboxyamino-1-(5-phospho-D-ribosyl)imidazole + ADP + phosphate + 2 H(+) [RHEA:19317]
Step 2 of 2: 5-(carboxyamino)imidazole ribonucleotide mutase (EC 5.4.99.18). Genes: purE (EH198_14685, A0A3N9P5B9)
  5-carboxyamino-1-(5-phospho-D-ribosyl)imidazole + H(+) = 5-amino-1-(5-phospho-D-ribosyl)imidazole-4-carboxylate [RHEA:13193]

Sub-pathway: 5-amino-1-(5-phospho-D-ribosyl)imidazole-4-carboxamide from 5-amino-1-(5-phospho-D-ribosyl)imidazole-4-carboxylate
Step 1 of 2: phosphoribosylaminoimidazolesuccinocarboxamide synthase (EC 6.3.2.6). Genes: purC (EH198_14700, A0A3N9P444)
  5-amino-1-(5-phospho-D-ribosyl)imidazole-4-carboxylate + L-aspartate + ATP = (2S)-2-[5-amino-1-(5-phospho-beta-D-ribosyl)imidazole-4-carboxamido]succinate + ADP + phosphate + 2 H(+) [RHEA:22628]
Step 2 of 2: adenylosuccinate lyase (EC 4.3.2.2). Genes: purB (EH198_14695, A0A3N9P2W4)
  N(6)-(1,2-dicarboxyethyl)-AMP = fumarate + AMP [RHEA:16853]
  (2S)-2-[5-amino-1-(5-phospho-beta-D-ribosyl)imidazole-4-carboxamido]succinate = 5-amino-1-(5-phospho-beta-D-ribosyl)imidazole-4-carboxamide + fumarate [RHEA:23920]

Sub-pathway: formate from 10-formyl-5,6,7,8-tetrahydrofolate
Step 1 of 1: formyltetrahydrofolate deformylase (EC 3.5.1.10). Genes: purU (EH198_10255, A0A3N9P717)
  (6R)-10-formyltetrahydrofolate + H2O = (6S)-5,6,7,8-tetrahydrofolate + formate + H(+) [RHEA:19833]
